Organism: Actinidia chinensis
Source: MapMan bin assignment (PLAZA 5.0)

Genes assigned to this bin (5):
Actinidia03919, Actinidia05714, Actinidia26020, Actinidia30229, Actinidia39650

MapMan bin: Solute transport > carrier-mediated transport > CDF superfamily > CaCA family > cation:calcium cation exchanger (CCX)
Identifier: 24.2.9.1.2
Parent bin: Solute transport > carrier-mediated transport > CDF superfamily > CaCA family
